Organism: Flavobacterium fryxellicola. Proteins placed by automatic annotation (unreviewed entries).

Member: phosphatidylglycerol--prolipoprotein diacylglyceryl transferase (EC 2.5.1.145). Genes: lgt (FBFR_14415, A0A167ULS1)
  L-cysteinyl-[prolipoprotein] + a 1,2-diacyl-sn-glycero-3-phospho-(1'-sn-glycerol) = an S-1,2-diacyl-sn-glyceryl-L-cysteinyl-[prolipoprotein] + sn-glycerol 1-phosphate + H(+) [RHEA:56712]

Pathway: lipoprotein biosynthesis (diacylglyceryl transfer) (protein modification) in Flavobacterium fryxellicola.
